C5-Branched dibasic acid metabolism - Streptomyces nitrosporeus
KEGG pathway snk00660
Organism: Streptomyces nitrosporeus (Prokaryotes > Bacteria > Actinomycetota > Streptomyces)
Projected from a reference pathway through KEGG orthologs, so not all of it need apply to this organism.
Class: Metabolism > Carbohydrate metabolism

## Isoleucine biosynthesis, pyruvate => 2-oxobutanoate (module M00535, partly present)
Step 1: Pyruvate => (R)-2-Methylmalate. Reaction R07399. No gene is listed for this step.
Step 2: (R)-2-Methylmalate <=> 2-Methylmaleate. (R)-2-Methylmalate <=> 2-Methylmaleate + H2O (R03896, EC 4.2.1.35). Catalysed by 3-isopropylmalate/(R)-2-methylmalate dehydratase large subunit: leuC (CP967_08990), leuC (CP967_17255); 3-isopropylmalate/(R)-2-methylmalate dehydratase small subunit: leuD (CP967_08985), leuD (CP967_17260).
Step 3: 2-Methylmaleate <=> D-erythro-3-Methylmalate. 2-Methylmaleate + H2O <=> D-erythro-3-Methylmalate (R03898, EC 4.2.1.35). Catalysed by 3-isopropylmalate/(R)-2-methylmalate dehydratase large subunit: leuC; 3-isopropylmalate/(R)-2-methylmalate dehydratase small subunit: leuD.
Step 4: D-erythro-3-Methylmalate <=> 2-Oxobutanoate. 2-Oxobutanoate + CO2 + NADH + H+ <=> D-erythro-3-Methylmalate + NAD+ (R00994, EC 1.1.1.85). Catalysed by 3-isopropylmalate dehydrogenase: CP967_09280.

## Further reactions
* Pyruvate => (S)-2-Acetolactate. (S)-2-Acetolactate + CO2 <=> 2 Pyruvate (R00226, EC 2.2.1.6). Catalysed by acetolactate synthase I/II/III large subunit: CP967_09350, CP967_22420; acetolactate synthase I/III small subunit: ilvN (CP967_09345).
* L-threo-3-Methylaspartate <=> L-Glutamate (R00262, EC 5.4.99.1). Catalysed by methylaspartate mutase sigma subunit: CP967_24780; methylaspartate mutase epsilon subunit: CP967_24785.
* Itaconate <=> Itaconyl-CoA. ATP + Itaconate + CoA <=> ADP + Orthophosphate + Itaconyl-CoA (R02404, EC 6.2.1.5). Catalysed by succinyl-CoA synthetase alpha subunit: sucD (CP967_12880); succinyl-CoA synthetase beta subunit: CP967_12885.

## Compounds on the reference map, across all species
Pyruvate; Acetyl-CoA; L-Glutamate; 2-Oxoglutarate; Acetate; Glyoxylate; Propanoyl-CoA; 2-Oxobutanoate; cis-Aconitate; Itaconate; Itaconyl-CoA; 4-Methylene-L-glutamate; (R)-Acetoin; (3S)-Citramalyl-CoA; 4-Methylene-L-glutamine; Mesaconate; 2-Methylmaleate; trans-Aconitate; (R)-2-Methylmalate; (S)-2-Methylmalate; 2-Hydroxyglutarate; Propanoyl phosphate; L-threo-3-Methylaspartate; (S)-2-Acetolactate; L-erythro-3-Methylmalyl-CoA; 2-Methylfumaryl-CoA; L-threo-3-Methylmalate; Methyloxaloacetate; D-threo-3-Methylmalate; D-erythro-3-Methylmalate; Parapyruvate; 4-Hydroxy-4-methylglutamate; 4-Methylene-2-oxoglutarate; 4-Methyl-L-glutamate; 2-Hydroxyparaconate

## Related pathways
* Glycolysis / Gluconeogenesis; Citrate cycle (TCA cycle); Alanine, aspartate and glutamate metabolism; Valine, leucine and isoleucine biosynthesis; Pyruvate metabolism; Propanoate metabolism; Nicotinate and nicotinamide metabolism
